Vancomycin resistance - Bifidobacterium subtile
KEGG pathway bsue01502
Organism: Bifidobacterium subtile (Prokaryotes > Bacteria > Actinomycetota > Bifidobacterium)
Projected from a reference pathway through KEGG orthologs, so not all of it need apply to this organism.
Class: Human Diseases > Drug resistance: antimicrobial

Genes:
* BS3272_00605: dipeptidase [K08641; EC 3.4.13.22]
* BS3272_08565: D-alanine--D-alanine ligase [K01921; EC 6.3.2.4]
* BS3272_10760: D-alanine--D-alanine ligase [K01921; EC 6.3.2.4]
* alr (BS3272_02435): alanine racemase [K01775; EC 5.1.1.1]
* BS3272_03335: UDP-N-acetylmuramoyl-tripeptide--D-alanyl-D-alanine ligase [K01929; EC 6.3.2.10]
* BS3272_03340: phospho-N-acetylmuramoyl-pentapeptide-transferase [K01000; EC 2.7.8.13]
* BS3272_03355: UDP-N-acetylglucosamine--N-acetylmuramyl-(pentapeptide) pyrophosphoryl-undecaprenol N-acetylglucosamine transferase [K02563; EC 2.4.1.227]
